A KEGG organism pathway
Organism: Acinetobacter baylyi (Prokaryotes > Bacteria > other Gammaproteobacteria > Acinetobacter)
Genes are placed on KEGG's reference pathway by orthology. The organism may not use every step.

Reaction sequence 1
(1) L-Glutamate => gamma-L-Glutamyl-L-cysteine. ATP + L-Glutamate + L-Cysteine <=> ADP + Orthophosphate + gamma-L-Glutamyl-L-cysteine (R00894, EC 6.3.2.2). Catalysed by glutamate---cysteine ligase: gshA (ACIAD3549).
(2) gamma-L-Glutamyl-L-cysteine => Glutathione. ATP + gamma-L-Glutamyl-L-cysteine + Glycine <=> ADP + Orthophosphate + Glutathione (R00497, EC 6.3.2.3). Catalysed by glutathione synthase: gshB (ACIAD3518).

Further reactions
* 5-Oxoproline => L-Glutamate. ATP + 5-Oxoproline + 2 H2O <=> ADP + Orthophosphate + L-Glutamate (R00251, EC 3.5.2.9). Catalysed by 5-oxoprolinase (ATP-hydrolysing) subunit A: ACIAD2520.
* Glutathione => Glutathione disulfide. Hydrogen peroxide + 2 Glutathione <=> Glutathione disulfide + 2 H2O (R00274, EC 1.11.1.9). Catalysed by glutathione peroxidase: ACIAD0193, gpo (ACIAD2085).
* Glutathione => Cys-Gly + L-Glutamate. Glutathione + H2O <=> Cys-Gly + L-Glutamate (R00494, EC 3.4.19.13). Catalysed by gamma-glutamyltranspeptidase / glutathione hydrolase: ACIAD0485, ggt (ACIAD0929).
* Cys-Gly => Glycine + L-Cysteine. Cys-Gly + H2O <=> L-Cysteine + Glycine (R00899, EC 3.4.11.1, 3.4.11.2, 3.4.13.-). Catalysed by leucyl aminopeptidase: pepA (ACIAD0253); aminopeptidase N: pepN (ACIAD2008); dipeptidase D: pepD (ACIAD2220).
* Glutathione + L-Amino acid => (5-L-Glutamyl)-L-amino acid + Cys-Gly. Glutathione + L-Amino acid <=> Cys-Gly + (5-L-Glutamyl)-L-amino acid (R01262, EC 2.3.2.2). Catalysed by gamma-glutamyltranspeptidase / glutathione hydrolase: ACIAD0485, ggt.
* R-S-Glutathione => R-S-Cysteinylglycine + L-Glutamate. R-S-Glutathione + H2O <=> R-S-Cysteinylglycine + L-Glutamate (R03916, EC 2.3.2.2). Catalysed by gamma-glutamyltranspeptidase / glutathione hydrolase: ACIAD0485, ggt.
* R-S-Cysteinylglycine => S-Substituted L-cysteine + Glycine. R-S-Cysteinylglycine + H2O <=> S-Substituted L-cysteine + Glycine (R04951, EC 3.4.11.1, 3.4.11.2, 3.4.13.-). Catalysed by leucyl aminopeptidase: pepA; aminopeptidase N: pepN; dipeptidase D: pepD.
* NADP+ => NADPH. Isocitrate + NADP+ <=> 2-Oxoglutarate + CO2 + NADPH + H+ (R00267, EC 1.1.1.42). Catalysed by isocitrate dehydrogenase: idh (ACIAD1187), icd (ACIAD1190).
* L-Ornithine => Putrescine. L-Ornithine <=> Putrescine + CO2 (R00670, EC 4.1.1.17). Catalysed by ornithine decarboxylase: ACIAD2768.

Name of this pathway: Glutathione metabolism - Acinetobacter baylyi
KEGG pathway aci00480
Class: Metabolism > Metabolism of other amino acids

Modules complete in this genome
* Glutathione biosynthesis, glutamate => glutathione (M00118)
